Riboflavin metabolism - Hydrogenimonas thermophila
KEGG pathway htm00740
Organism: Hydrogenimonas thermophila (Prokaryotes > Bacteria > Campylobacterota > Hydrogenimonas)
Genes are placed on KEGG's reference pathway by orthology. The organism may not use every step.
Class: Metabolism > Metabolism of cofactors and vitamins

Riboflavin biosynthesis, plants and bacteria, GTP => riboflavin/FMN/FAD (module M00125, partly present)
1. GTP => 2,5-Diamino-6-(5-phospho-D-ribosylamino)pyrimidin-4(3H)-one. GTP + 4 H2O <=> Formate + 2,5-Diamino-6-(5-phospho-D-ribosylamino)pyrimidin-4(3H)-one + 2 Orthophosphate (R00425, EC 3.5.4.25). Catalysed by GTP cyclohydrolase II: ribA (RZR91_10335); 3,4-dihydroxy 2-butanone 4-phosphate synthase / GTP cyclohydrolase II: RZR91_08150.
2. 2,5-Diamino-6-(5-phospho-D-ribosylamino)pyrimidin-4(3H)-one => 5-Amino-6-(5'-phosphoribosylamino)uracil. 2,5-Diamino-6-(5-phospho-D-ribosylamino)pyrimidin-4(3H)-one + H2O <=> 5-Amino-6-(5'-phosphoribosylamino)uracil + Ammonia (R03459, EC 3.5.4.26). Catalysed by diaminohydroxyphosphoribosylaminopyrimidine deaminase / 5-amino-6-(5-phosphoribosylamino)uracil reductase: ribD (RZR91_02390).
3. 5-Amino-6-(5'-phosphoribosylamino)uracil => 5-Amino-6-(5'-phospho-D-ribitylamino)uracil. 5-Amino-6-(5'-phospho-D-ribitylamino)uracil + NADP+ <=> 5-Amino-6-(5'-phosphoribosylamino)uracil + NADPH + H+ (R03458, EC 1.1.1.193). Catalysed by diaminohydroxyphosphoribosylaminopyrimidine deaminase / 5-amino-6-(5-phosphoribosylamino)uracil reductase: ribD.
4. 5-Amino-6-(5'-phospho-D-ribitylamino)uracil => 5-Amino-6-(1-D-ribitylamino)uracil. Reaction R07280. No gene is listed for this step.
5. New starting compound: D-Ribulose 5-phosphate => L-3,4-Dihydroxybutan-2-one 4-phosphate. D-Ribulose 5-phosphate <=> L-3,4-Dihydroxybutan-2-one 4-phosphate + Formate (R07281, EC 4.1.99.12). Catalysed by 3,4-dihydroxy 2-butanone 4-phosphate synthase / GTP cyclohydrolase II: RZR91_08150.
6. 5-Amino-6-(1-D-ribitylamino)uracil + L-3,4-Dihydroxybutan-2-one 4-phosphate => 6,7-Dimethyl-8-(D-ribityl)lumazine. 5-Amino-6-(1-D-ribitylamino)uracil + L-3,4-Dihydroxybutan-2-one 4-phosphate <=> 6,7-Dimethyl-8-(D-ribityl)lumazine + 2 H2O + Orthophosphate (R04457, EC 2.5.1.78). Catalysed by 6,7-dimethyl-8-ribityllumazine synthase: ribH (RZR91_03275).
7. 6,7-Dimethyl-8-(D-ribityl)lumazine => Riboflavin. 2 6,7-Dimethyl-8-(D-ribityl)lumazine <=> Riboflavin + 5-Amino-6-(1-D-ribitylamino)uracil (R00066, EC 2.5.1.9). Catalysed by riboflavin synthase: RZR91_11590.
8. Riboflavin => FMN. ATP + Riboflavin <=> ADP + FMN (R00549, EC 2.7.1.26). Catalysed by riboflavin kinase / FMN adenylyltransferase: RZR91_05155.
9. FMN => FAD. ATP + FMN <=> Diphosphate + FAD (R00161, EC 2.7.7.2). Catalysed by riboflavin kinase / FMN adenylyltransferase: RZR91_05155.

Further reactions
Dimethylallyl phosphate + Reduced FMN => Prenylated FMNH2. Dimethylallyl phosphate + Reduced FMN <=> Prenylated FMNH2 + Orthophosphate (R11225, EC 2.5.1.129). Catalysed by flavin prenyltransferase: RZR91_06810.
